Serine biosynthesis in Methanomicrobium antiquum DSM 21220

Genome GCF_029633915.1 (Euryarchaeota); 2 of 4 orthologous groups present.

- SerA, Phosphoglycerate dehydrogenase (COG0111; EC 1.1.1.95): L1994_RS09195 (WP_278099145.1, 528 aa)
- GlyA, Glycine/serine hydroxymethyltransferase (COG0112; EC 2.1.2.1): L1994_RS07965 (WP_278098914.1, 423 aa)
Not found in this genome: SerC (COG1932), SerB (COG0560)
